L-tryptophan biosynthesis in Rhodococcoides kyotonense

Class: Amino-acid biosynthesis. Proteins placed by automatic annotation (unreviewed entries).

Sub-pathway: L-tryptophan from chorismate
Step 1 of 5: anthranilate synthase (EC 4.1.3.27). Genes: trpE (A3K89_01360, A0A177YPJ0), trpE (SAMN05421642_11168, A0A239KV64)
  chorismate + L-glutamine = anthranilate + pyruvate + L-glutamate + H(+) [RHEA:21732]
Step 2 of 5: anthranilate phosphoribosyltransferase (EC 2.4.2.18). Genes: trpD (A3K89_00835, A0A177YPS4), trpD (SAMN05421642_111179, A0A239KYU1)
  N-(5-phospho-beta-D-ribosyl)anthranilate + diphosphate = 5-phospho-alpha-D-ribose 1-diphosphate + anthranilate [RHEA:11768]
Step 3 of 5: phosphoribosylanthranilate isomerase (EC 5.3.1.24). Genes: trpF (A3K89_13220, A0A177Y6R3), trpF (SAMN05421642_13132, A0A239N948)
  N-(5-phospho-beta-D-ribosyl)anthranilate = 1-(2-carboxyphenylamino)-1-deoxy-D-ribulose 5-phosphate [RHEA:21540]
Step 4 of 5: indole-3-glycerol-phosphate synthase (EC 4.1.1.48). Genes: trpC (A3K89_01370, A0A177YPH0), trpC (SAMN05421642_11166, A0A239KV26)
  1-(2-carboxyphenylamino)-1-deoxy-D-ribulose 5-phosphate + H(+) = (1S,2R)-1-C-(indol-3-yl)glycerol 3-phosphate + CO2 + H2O [RHEA:23476]
Step 5 of 5: tryptophan synthase (EC 4.2.1.20). Genes: trpB (A3K89_01375, A0A177YPG3), trpA (A3K89_01380, A0A177YR29), trpB (SAMN05421642_11165, A0A239KSQ6), trpA (SAMN05421642_11164, A0A239KUZ4)
  (1S,2R)-1-C-(indol-3-yl)glycerol 3-phosphate + L-serine = D-glyceraldehyde 3-phosphate + L-tryptophan + H2O [RHEA:10532]
